Nitrate reduction (assimilation) in Rheinheimera pacifica

Class: Nitrogen metabolism. Proteins placed by automatic annotation (unreviewed entries).

Other members. Genes: SAMN05660691_03894 (A0A1H6NAZ3)
